Methionine Metabolism in Marinibacterium profundimaris 22II1 22F33
Subsystem of EMBL GEMs Marinibacterium profundimaris 22II1 22F33, a genome-scale metabolic model of Marinibacterium profundimaris 22II1 22F33. It holds 14 reactions and 11 genes.
The model file names no subsystems; reactions are grouped by the subsystem or pathway that their identifiers have in BiGG, VMH, KEGG or MetaCyc, so a group may be only a fragment of its pathway.

1. Homoserine O trans acetylase (HSERTA), EC 2.3.1.31
   Acetyl-CoA + L-Homoserine <-> CoA + O Acetyl L homoserine  (cytosol)
   Genes: WP_088648059.1 or WP_088649589.1 or WP_088651983.1

2. O acetylhomoserine  thiol  lyase (AHSERL2), EC 2.5.1.49
   Hydrogen sulfide + O Acetyl L homoserine -> Acetate + H+ + L-Homocysteine  (cytosol)
   Genes: WP_088651983.1

3. Adenosylhomocysteinase (AHCi), EC 3.3.1.1
   S-Adenosyl-L-homocysteine + H2O <-> Adenosine + L-Homocysteine  (cytosol)
   Genes: WP_088648988.1

4. Methionine synthase (METS), EC 2.1.1.13
   5-Methyltetrahydrofolate + L-Homocysteine -> H+ + L-Methionine + 5,6,7,8-Tetrahydrofolate  (cytosol)
   Genes: WP_088649517.1 or WP_088651039.1

5. Methionine adenosyltransferase (METAT), EC 2.5.1.6
   ATP + H2O + L-Methionine -> S-Adenosyl-L-methionine + Phosphate + Diphosphate  (cytosol)
   Genes: WP_088651679.1

6. Cytosine 5 methyltransferase (CYTOM), EC 2.1.1.37
   S-Adenosyl-L-methionine + Cytosine <-> S-Adenosyl-L-homocysteine + H+ + 5-Methylcytosine  (cytosol)

7. Methionine oxidation (spontaneous) (METOX1s)
   Hydrogen peroxide + L-Methionine -> H2O + L-Methionine Sulfoxide  (cytosol)
   Genes: none (spontaneous)

8. L-methionine-S-oxide reductase (METSOXR1), EC 1.8.4.14
   L-Methionine Sulfoxide + Reduced thioredoxin -> H2O + L-Methionine + Oxidized thioredoxin  (cytosol)
   Genes: WP_088648859.1 or WP_088648860.1

9. Methionine oxidation 2 (spontaneous) (METOX2s)
   Hydrogen peroxide + L-Methionine -> H2O + L-methionine-R-sulfoxide  (cytosol)
   Genes: none (spontaneous)

10. L-methionine-R-sulfoxide reductase (METSOXR2), EC 1.8.4.14
   L-methionine-R-sulfoxide + Reduced thioredoxin -> H2O + L-Methionine + Oxidized thioredoxin  (cytosol)
   Genes: WP_088648859.1

11. Homoserine O-succinyltransferase (HSST), EC 2.3.1.46
   L-Homoserine + Succinyl-CoA -> CoA + O-Succinyl-L-homoserine  (cytosol)
   Genes: WP_088648059.1

12. O-succinylhomoserine lyase (L-cysteine) (SHSL1), EC 2.5.1.48
   L-Cysteine + O-Succinyl-L-homoserine -> L-Cystathionine + H+ + Succinate  (cytosol)
   Genes: WP_088651983.1

13. Cystathionine b-lyase (CYSTL), EC 4.4.1.8
   L-Cystathionine + H2O -> L-Homocysteine + Ammonium + Pyruvate  (cytosol)
   Genes: WP_088648677.1 or WP_088651290.1 or WP_088651983.1

14. O-succinylhomoserine lyase (H2S) (SHSL2r), EC 2.5.1.48
   Hydrogen sulfide + O-Succinyl-L-homoserine -> H+ + L-Homocysteine + Succinate  (cytosol)
   Genes: WP_088651983.1

Genes: WP_088648988.1, WP_088651983.1, WP_088648677.1, WP_088651290.1, WP_088648059.1, WP_088649589.1, WP_088651679.1, WP_088649517.1, WP_088651039.1, WP_088648859.1, WP_088648860.1